Biotin metabolism - Erythrobacteraceae bacterium WH01K
KEGG pathway ebk00780
Organism: Erythrobacteraceae bacterium WH01K (Prokaryotes > Bacteria > Alphaproteobacteria > unclassified Erythrobacteraceae)
Genes are placed on KEGG's reference pathway by orthology. The organism may not use every step.
Only part of this genome's gene assignments is listed here.
Class: Metabolism > Metabolism of cofactors and vitamins

Biotin biosynthesis, pimeloyl-ACP/CoA => biotin (module M00123, complete in this genome)
1. Pimeloyl-[acyl-carrier protein] => 8-Amino-7-oxononanoate. Reaction R10124.
2. New starting compound: Pimeloyl-CoA => 8-Amino-7-oxononanoate. Reaction R03210.
3. 8-Amino-7-oxononanoate => 7,8-Diaminononanoate. S-Adenosyl-L-methionine + 8-Amino-7-oxononanoate <=> S-Adenosyl-4-methylthio-2-oxobutanoate + 7,8-Diaminononanoate (R03231, EC 2.6.1.62). Catalysed by adenosylmethionine---8-amino-7-oxononanoate aminotransferase: PF049_12190.
4. 7,8-Diaminononanoate => Dethiobiotin. ATP + 7,8-Diaminononanoate + CO2 <=> ADP + Orthophosphate + Dethiobiotin (R03182, EC 6.3.3.3). Catalysed by dethiobiotin synthetase: bioD (PF049_12195).
5. Dethiobiotin => Biotin. Dethiobiotin + Sulfur donor + 2 S-Adenosyl-L-methionine + 2 e- + 2 H+ <=> Biotin + 2 L-Methionine + 2 5'-Deoxyadenosine (R01078, EC 2.8.1.6). Catalysed by biotin synthase: bioB (PF049_07905).

Pimeloyl-ACP biosynthesis, BioC-BioH pathway, malonyl-ACP => pimeloyl-ACP (module M00572, partly present)
1. Malonyl-[acyl-carrier protein] => Malonyl-[acp] methyl ester. Reaction R09543.
2. Malonyl-[acp] methyl ester => 3-Ketoglutaryl-[acp] methyl ester. Malonyl-[acp] methyl ester + Malonyl-[acyl-carrier protein] <=> 3-Ketoglutaryl-[acp] methyl ester + CO2 + Acyl-carrier protein (R10115, EC 2.3.1.179). Catalysed by 3-oxoacyl-[acyl-carrier-protein] synthase II: fabF (PF049_07100).
3. 3-Ketoglutaryl-[acp] methyl ester => 3-Hydroxyglutaryl-[acp] methyl ester. Reaction R10116.
4. 3-Hydroxyglutaryl-[acp] methyl ester => Enoylglutaryl-[acp] methyl ester. 3-Hydroxyglutaryl-[acp] methyl ester <=> Enoylglutaryl-[acp] methyl ester + H2O (R10117, EC 4.2.1.59). Catalysed by 3-hydroxyacyl-[acyl-carrier-protein] dehydratase: fabZ (PF049_06955).
5. Enoylglutaryl-[acp] methyl ester => Glutaryl-[acp] methyl ester. Enoylglutaryl-[acp] methyl ester + NADPH + H+ <=> Glutaryl-[acp] methyl ester + NADP+ (R10118, EC 1.3.1.10). Catalysed by enoyl-[acyl-carrier protein] reductase I: fabI (PF049_02190).
6. Glutaryl-[acp] methyl ester => 3-Ketopimeloyl-[acp] methyl ester. Glutaryl-[acp] methyl ester + Malonyl-[acyl-carrier protein] <=> 3-Ketopimeloyl-[acp] methyl ester + CO2 + Acyl-carrier protein (R10119, EC 2.3.1.179). Catalysed by 3-oxoacyl-[acyl-carrier-protein] synthase II: fabF.
7. 3-Ketopimeloyl-[acp] methyl ester => 3-Hydroxypimeloyl-[acp] methyl ester. Reaction R10120.
8. 3-Hydroxypimeloyl-[acp] methyl ester => Enoylpimeloyl-[acp] methyl ester. 3-Hydroxypimeloyl-[acp] methyl ester <=> Enoylpimeloyl-[acp] methyl ester + H2O (R10121, EC 4.2.1.59). Catalysed by 3-hydroxyacyl-[acyl-carrier-protein] dehydratase: fabZ.
9. Enoylpimeloyl-[acp] methyl ester => Pimeloyl-[acyl-carrier protein] methyl ester. Enoylpimeloyl-[acp] methyl ester + NADPH + H+ <=> Pimeloyl-[acyl-carrier protein] methyl ester + NADP+ (R10122, EC 1.3.1.10). Catalysed by enoyl-[acyl-carrier protein] reductase I: fabI.
10. Pimeloyl-[acyl-carrier protein] methyl ester => Pimeloyl-[acyl-carrier protein]. Reaction R09725.

Further reactions
  8-Amino-7-(carboxyamino)nonanoate => Dethiobiotin. 8-Amino-7-(carboxyamino)nonanoate + ATP <=> Dethiobiotin + ADP + Orthophosphate (R12934, EC 6.3.3.3). Catalysed by dethiobiotin synthetase: bioD.
  Biotin => Biotinyl-5'-AMP. ATP + Biotin <=> Diphosphate + Biotinyl-5'-AMP (R01074, EC 6.3.4.15). Catalysed by BirA family transcriptional regulator, biotin operon repressor / biotin---[acetyl-CoA-carboxylase] ligase: PF049_09515.
  Biotinyl-5'-AMP => Holo-[carboxylase]. Biotinyl-5'-AMP + Apo-[carboxylase] <=> AMP + Holo-[carboxylase] (R05145, EC 6.3.4.15). Catalysed by BirA family transcriptional regulator, biotin operon repressor / biotin---[acetyl-CoA-carboxylase] ligase: PF049_09515.

Modules complete in this genome
  Biotin biosynthesis, pimeloyl-ACP/CoA => biotin (M00123)
